Organism: Glycine max
Source: MapMan bin assignment (PLAZA 5.0)

Genes assigned to this bin (3):
- LOC100499663 (uncharacterized LOC100499663)
- LOC100305989 (uncharacterized LOC100305989)
- LOC100499988 (uncharacterized LOC100499988)

MapMan bin: Vesicle trafficking > ER export trafficking > vesicle tethering > TRAPP-I tethering complex > component TRAPPC4/TRS23
Identifier: 22.1.3.1.4
Parent bin: Vesicle trafficking > ER export trafficking > vesicle tethering > TRAPP-I tethering complex
